Organism: Klenkia taihuensis. Proteins placed by automatic annotation (unreviewed entries).

Sub-pathway: (S)-malate from isocitrate
Step 2 of 2: malate synthase (EC 2.3.3.9). Genes: SAMN05661030_0050 (A0A1I1G906)
  glyoxylate + acetyl-CoA + H2O = (S)-malate + CoA + H(+) [RHEA:18181]

Pathway: glyoxylate cycle (carbohydrate metabolism) in Klenkia taihuensis.
